A KEGG organism pathway
Organism: Lutibacter profundi (Prokaryotes > Bacteria > Bacteroidota > Lutibacter)
The steps and any description are KEGG's general ones. This genome's genes are matched to them by orthology.

Reaction sequence 1:
1. Nitrate <=> Nitrite. Nitrite + Acceptor + H2O <=> Nitrate + Reduced acceptor (R00798, EC 1.7.99.-). Catalysed by nitrate reductase (cytochrome): Lupro_04255; nitrate reductase (cytochrome), electron transfer subunit: Lupro_04250.
- Alternative to step 1: Nitrate => Nitrite. 2 Ferrocytochrome + Nitrate <=> 2 Ferricytochrome + Nitrite + H2O (R03071, EC 1.9.6.1). Catalysed by nitrate reductase (cytochrome): Lupro_04255.
2. Nitrite => Nitric oxide. Nitric oxide + H2O + Ferricytochrome c <=> Nitrite + Ferrocytochrome c + H+ (R00783, EC 1.7.2.1). Catalysed by nitrite reductase (NO-forming) / hydroxylamine reductase: Lupro_11570. Alternatively: Nitric oxide + H2O + Oxidized azurin <=> Nitrite + Reduced azurin + H+ (R00785, EC 1.7.2.1). Catalysed by nitrite reductase (NO-forming) / hydroxylamine reductase: Lupro_11570.
3. Nitric oxide => Nitrous oxide. 2 Nitric oxide + 2 Ferrocytochrome c + 2 H+ <=> Nitrous oxide + 2 Ferricytochrome c + H2O (R00294, EC 1.7.2.5). Catalysed by nitric oxide reductase subunit C: Lupro_11560; nitric oxide reductase subunit B: Lupro_11565.
4. Nitrous oxide => Nitrogen. Nitrogen + 2 Ferricytochrome c + H2O <=> Nitrous oxide + 2 Ferrocytochrome c + 2 H+ (R02804, EC 1.7.2.4). Catalysed by nitrous-oxide reductase: Lupro_10065.

Further reactions:
- Ammonia => L-Glutamine. ATP + L-Glutamate + Ammonia <=> ADP + Orthophosphate + L-Glutamine (R00253, EC 6.3.1.2). Catalysed by glutamine synthetase: Lupro_11985.
- L-Glutamate <=> Ammonia. L-Glutamate + NADP+ + H2O <=> 2-Oxoglutarate + Ammonia + NADPH + H+ (R00248, EC 1.4.1.13, 1.4.1.4). Catalysed by glutamate dehydrogenase (NADP+): Lupro_08435, Lupro_08445; glutamate synthase (NADPH) large chain: Lupro_04285; glutamate synthase (NADPH) small chain: gltD (Lupro_04290), Lupro_06405.
- L-Glutamine => L-Glutamate. 2 L-Glutamate + NADP+ <=> L-Glutamine + 2-Oxoglutarate + NADPH + H+ (R00114, EC 1.4.1.13). Catalysed by glutamate synthase (NADPH) large chain: Lupro_04285; glutamate synthase (NADPH) small chain: gltD, Lupro_06405.
- CO2 => HCO3-. HCO3- + H+ <=> CO2 + H2O (R10092, EC 4.2.1.1). Catalysed by carbonic anhydrase: Lupro_12625.
- Hydroxylamine => Ammonia. Ammonia + NAD+ + H2O <=> Hydroxylamine + NADH + H+ (R00143, EC 1.7.99.1). Catalysed by nitrite reductase (NO-forming) / hydroxylamine reductase: Lupro_11570.
- Nitrile => Ammonia. Nitrile + 2 H2O <=> Carboxylate + Ammonia (R00540, EC 3.5.5.1). Catalysed by nitrilase: Lupro_06770.

This pathway is Nitrogen metabolism - Lutibacter profundi.
KEGG pathway lut00910
Class: Metabolism > Energy metabolism

The biological process of the nitrogen cycle is a complex interplay among different microorganisms catalyzing different reactions, where nitrogen is found in various oxidation states ranging from +5 in nitrate to -3 in ammonia. The core nitrogen cycle involves four reduction pathways and two oxidation pathways. Nitrogen fixation is the process of reducing atmospheric molecular nitrogen to ammonia, a biologically useful reduced form incorporated into amino acids and other vital compounds. The ability of fixing atmospheric nitrogen by the nitrogenase enzyme complex is present in restricted prokaryotes (diazotrophs). The other reduction pathways are assimilatory nitrate reduction and dissimilatory nitrate reduction both for conversion to ammonia, and denitrification. Denitrification is a respiration in which nitrate or nitrite is reduced as a terminal electron acceptor under low oxygen or anoxic conditions, producing gaseous nitrogen compounds (N2, NO and N2O) to the atmosphere. The two oxidation pathways are nitrification and anaerobic ammonium oxidation (anammox). Nitrification is the oxidation of ammonia (NH3) with oxygen into nitrite followed by the oxidation of nitrite into nitrate. The first step is performed by ammonia-oxidizing microorganisms (e.g., Nitrosomonas and Nitrosococcus) and the second step by nitrite-oxidizing microorganisms (e.g., Nitrobacter). Anammox is a biochemical process of oxidizing ammonium (NH4+) into dinitrogen gas (N2) using nitrite as an electron acceptor. It occurs in the anammoxosome, a membrane bound compartment inside the cytoplasm, of anammox bacteria (e.g., Planctomycetes).

Modules complete in this genome:
- Denitrification, nitrate => nitrogen (M00529)
